One subsystem of AGORA2 Salmonella bongori serovar 66 z41 str SA19983605, a genome-scale metabolic model of Salmonella bongori serovar 66 z41 str SA19983605, version 2.01: 345 reactions (part 1 of 2).

1. 1,5-Diaminopentane diffusion extracellular to periplasm
   1,5-Diaminopentane [extracellular space] <=> 1,5-Diaminopentane [periplasm]

2. Lysine/Cadaverine antiporter, periplasmatic
   1,5-Diaminopentane [cytosol] + H+ [periplasm] + L-lysine [periplasm] <=> 1,5-Diaminopentane [periplasm] + H+ [cytosol] + L-lysine [cytosol]

3. L-lysine reversible transport via proton symport, periplasmatic
   H+ [periplasm] + L-lysine [periplasm] <=> H+ [cytosol] + L-lysine [cytosol]

4. L-lysine transport out via proton antiport (cytoplasm to extracellular), periplasmatic
   H+ [periplasm] + L-lysine [cytosol] => H+ [cytosol] + L-lysine [periplasm]

5. L-lysine diffusion extracellular to periplasm
   L-lysine [extracellular space] <=> L-lysine [periplasm]

6. L-lysine transport via ABC system, periplasmatic, EC 3.6.3.21
   ATP [cytosol] + H2O [cytosol] + L-lysine [periplasm] => ADP [cytosol] + H+ [cytosol] + L-lysine [cytosol] + phosphate [cytosol]

7. meso-2,6-Diaminoheptanedioate diffusion extracellular to periplasm
   meso-2,6-Diaminoheptanedioate [extracellular space] <=> meso-2,6-Diaminoheptanedioate [periplasm]

8. meso-2,6-Diaminoheptanedioate transport via proton symport, reversible, periplasmatic
   meso-2,6-Diaminoheptanedioate [periplasm] + H+ [periplasm] <=> meso-2,6-Diaminoheptanedioate [cytosol] + H+ [cytosol]

9. (3,4-dihydroxyphenyl)acetate diffusion extracellular to periplasm
   (3,4-dihydroxyphenyl)acetate [extracellular space] <=> (3,4-dihydroxyphenyl)acetate [periplasm]

10. (3,4-dihydroxyphenyl)acetate transport in via proton symport reversible, periplasmatic
   (3,4-dihydroxyphenyl)acetate [periplasm] + H+ [periplasm] <=> (3,4-dihydroxyphenyl)acetate [cytosol] + H+ [cytosol]

11. 3-Hydroxyphenylacetate diffusion extracellular to periplasm
   3-Hydroxyphenylacetate [extracellular space] <=> 3-Hydroxyphenylacetate [periplasm]

12. 3-Hydroxyphenylacetate transport in via proton symport reversible, periplasmatic
   3-Hydroxyphenylacetate [periplasm] + H+ [periplasm] <=> 3-Hydroxyphenylacetate [cytosol] + H+ [cytosol]

13. 4-Aminobutanoate diffusion extracellular to periplasm
   4-Aminobutanoate [extracellular space] <=> 4-Aminobutanoate [periplasm]

14. Transport of 4-Aminobutyrate  via Proton Symport, Reversible, periplasmatic
   4-Aminobutanoate [periplasm] + H+ [periplasm] <=> 4-Aminobutanoate [cytosol] + H+ [cytosol]

15. acetaldehyde diffusion extracellular to periplasm
   Acetaldehyde [extracellular space] <=> Acetaldehyde [periplasm]

16. Acetaldehyde Reversible Transport, periplasmatic
   Acetaldehyde [periplasm] <=> Acetaldehyde [cytosol]

17. N-acetyl-D-glucosamine diffusion extracellular to periplasm
   N-acetyl-D-glucosamine [extracellular space] <=> N-acetyl-D-glucosamine [periplasm]

18. N-Acetyl-D-glucosamine transport via PEP:Pyr PTS, periplasmatic
   N-acetyl-D-glucosamine [periplasm] + Phosphoenolpyruvate [cytosol] => N-acetyl-D-glucosamine 6-phosphate(2-) [cytosol] + Pyruvate [cytosol]

19. acetate diffusion extracellular to periplasm
   Acetate [extracellular space] <=> Acetate [periplasm]

20. acetate transporter, periplasmatic
   Acetate [periplasm] <=> Acetate [cytosol]

21. Adenosine diffusion extracellular to periplasm
   Adenosine [extracellular space] <=> Adenosine [periplasm]

22. Adenosine Transport Cnt3, periplasmatic
   Adenosine [periplasm] + H+ [periplasm] <=> Adenosine [cytosol] + H+ [cytosol]

23. Adenosylcobalamin diffusion extracellular to periplasm
   Adenosylcobalamin [extracellular space] <=> Adenosylcobalamin [periplasm]

24. Adenosylcobalamin transport via ABC system, periplasmatic
   Adenosylcobalamin [periplasm] + ATP [cytosol] + H2O [cytosol] => Adenosylcobalamin [cytosol] + ADP [cytosol] + H+ [cytosol] + phosphate [cytosol]

25. 2-Oxoglutarate diffusion extracellular to periplasm
   2-Oxoglutarate [extracellular space] <=> 2-Oxoglutarate [periplasm]

26. 2-oxoglutarate reversible transport via symport, periplasmatic
   2-Oxoglutarate [periplasm] + H+ [periplasm] <=> 2-Oxoglutarate [cytosol] + H+ [cytosol]

27. L-alanyl-L-aspartate diffusion extracellular to periplasm
   L-alanyl-L-aspartate [extracellular space] <=> L-alanyl-L-aspartate [periplasm]

28. L-alanyl-L-aspartate transport via ABC system, periplasmatic
   L-alanyl-L-aspartate [periplasm] + ATP [cytosol] + H2O [cytosol] => ADP [cytosol] + L-alanyl-L-aspartate [cytosol] + H+ [cytosol] + phosphate [cytosol]

29. L-alanyl-L-glutamine diffusion extracellular to periplasm
   L-alanyl-L-glutamine [extracellular space] <=> L-alanyl-L-glutamine [periplasm]

30. L-alanyl-L-glutamine transport via ABC system, periplasmatic
   L-alanyl-L-glutamine [periplasm] + ATP [cytosol] + H2O [cytosol] => ADP [cytosol] + L-alanyl-L-glutamine [cytosol] + H+ [cytosol] + phosphate [cytosol]

31. L-alanyl-L-glutamate diffusion extracellular to periplasm
   L-alanyl-L-glutamate [extracellular space] <=> L-alanyl-L-glutamate [periplasm]

32. L-alanyl-L-glutamate transport via ABC system, periplasmatic
   L-alanyl-L-glutamate [periplasm] + ATP [cytosol] + H2O [cytosol] => ADP [cytosol] + L-alanyl-L-glutamate [cytosol] + H+ [cytosol] + phosphate [cytosol]

33. L-alanylglycine diffusion extracellular to periplasm
   L-alanylglycine [extracellular space] <=> L-alanylglycine [periplasm]

34. L-alanylglycine transport via ABC system, periplasmatic
   L-alanylglycine [periplasm] + ATP [cytosol] + H2O [cytosol] => ADP [cytosol] + L-alanylglycine [cytosol] + H+ [cytosol] + phosphate [cytosol]

35. L-alanyl-L-histidine diffusion extracellular to periplasm
   L-alanyl-L-histidine [extracellular space] <=> L-alanyl-L-histidine [periplasm]

36. L-alanyl-L-histidine transport via ABC system, periplasmatic
   L-alanyl-L-histidine [periplasm] + ATP [cytosol] + H2O [cytosol] => ADP [cytosol] + L-alanyl-L-histidine [cytosol] + H+ [cytosol] + phosphate [cytosol]

37. L-alanyl-L-leucine diffusion extracellular to periplasm
   L-alanyl-L-leucine [extracellular space] <=> L-alanyl-L-leucine [periplasm]

38. L-alanyl-L-leucine transport via ABC system, periplasmatic
   L-alanyl-L-leucine [periplasm] + ATP [cytosol] + H2O [cytosol] => ADP [cytosol] + L-alanyl-L-leucine [cytosol] + H+ [cytosol] + phosphate [cytosol]

39. L-alanyl-L-threonine diffusion extracellular to periplasm
   L-alanyl-L-threonine [extracellular space] <=> L-alanyl-L-threonine [periplasm]

40. L-alanyl-L-threonine transport via ABC system, periplasmatic
   L-alanyl-L-threonine [periplasm] + ATP [cytosol] + H2O [cytosol] => ADP [cytosol] + L-alanyl-L-threonine [cytosol] + H+ [cytosol] + phosphate [cytosol]

41. D-alanine diffusion extracellular to periplasm
   D-alanine [extracellular space] <=> D-alanine [periplasm]

42. D-Alanine Transport via Proton Symport, periplasmatic
   D-alanine [periplasm] + H+ [periplasm] <=> D-alanine [cytosol] + H+ [cytosol]

43. L-alanine diffusion extracellular to periplasm
   L-alanine [extracellular space] <=> L-alanine [periplasm]

44. L-Alanine Reversible Transport via Proton Symport, periplasmatic
   L-alanine [periplasm] + H+ [periplasm] <=> L-alanine [cytosol] + H+ [cytosol]

45. L-arabinose diffusion extracellular to periplasm
   L-arabinose [extracellular space] <=> L-arabinose [periplasm]

46. L-arabinose transport via ABC system, periplasmatic, EC 3.6.3.17
   L-arabinose [periplasm] + ATP [cytosol] + H2O [cytosol] => ADP [cytosol] + L-arabinose [cytosol] + H+ [cytosol] + phosphate [cytosol]

47. Arbutin diffusion extracellular to periplasm
   Arbutin [extracellular space] <=> Arbutin [periplasm]

48. arbutin transport via PEP:Pyr PTS, periplasmatic
   Arbutin [periplasm] + Phosphoenolpyruvate [cytosol] => Arbutin 6-phosphate [cytosol] + Pyruvate [cytosol]

49. L-arginine diffusion extracellular to periplasm
   L-arginine [extracellular space] <=> L-arginine [periplasm]

50. L-arginine transport via ABC system, periplasmatic, EC 3.6.3.21
   L-arginine [periplasm] + ATP [cytosol] + H2O [cytosol] => ADP [cytosol] + L-arginine [cytosol] + H+ [cytosol] + phosphate [cytosol]

51. Y+Lat2 Utilized Transport, periplasmatic
   L-arginine [periplasm] + Ornithine [cytosol] <=> L-arginine [cytosol] + Ornithine [periplasm]

52. ornithine transport via ABC system, periplasmatic, EC 3.6.3.21
   ATP [cytosol] + H2O [cytosol] + Ornithine [periplasm] => ADP [cytosol] + H+ [cytosol] + Ornithine [cytosol] + phosphate [cytosol]

53. putrescine/ornithine antiporter, periplasmatic
   Ornithine [cytosol] + Putrescine [periplasm] <=> Ornithine [periplasm] + Putrescine [cytosol]

54. Ornithine diffusion extracellular to periplasm
   Ornithine [extracellular space] <=> Ornithine [periplasm]

55. L-aspartate diffusion extracellular to periplasm
   L-aspartate [extracellular space] <=> L-aspartate [periplasm]

56. L-aspartate transport via ABC system, periplasmatic, EC 3.6.3.21
   L-aspartate [periplasm] + ATP [cytosol] + H2O [cytosol] => ADP [cytosol] + L-aspartate [cytosol] + H+ [cytosol] + phosphate [cytosol]

57. Aspartate transport via proton symport (2 H) irreversible, periplasmatic
   L-aspartate [periplasm] + 2 H+ [periplasm] => L-aspartate [cytosol] + 2 H+ [cytosol]

58. L-asparate transport via proton symport (3 H), periplasmatic
   L-aspartate [periplasm] + 3 H+ [periplasm] => L-aspartate [cytosol] + 3 H+ [cytosol]

59. L-aspartate transport in via proton symport, periplasmatic
   L-aspartate [periplasm] + H+ [periplasm] => L-aspartate [cytosol] + H+ [cytosol]

60. Benzamide transport via proton symport, periplasm
   Benzamide [periplasm] + H+ [periplasm] <=> Benzamide [cytosol] + H+ [cytosol]

61. beta-glucuronidase reaction product export Benzoate, periplasmatic
   benzoate [cytosol] => benzoate [periplasm]

62. benzoate diffusion extracellular to periplasm
   benzoate [extracellular space] <=> benzoate [periplasm]

63. calcium(2+) diffusion extracellular to periplasm, EC 3.6.3.8
   calcium(2+) [extracellular space] <=> calcium(2+) [periplasm]

64. Calcium transport via proton antiport, irreversible, periplasmatic
   calcium(2+) [periplasm] + H+ [cytosol] => calcium(2+) [cytosol] + H+ [periplasm]

65. Cob(I)alamin diffusion extracellular to periplasm
   Cob(I)alamin [extracellular space] <=> Cob(I)alamin [periplasm]

66. Cob(1)alamin transport via ABC system, periplasmatic, EC 3.6.3.33
   ATP [cytosol] + Cob(I)alamin [periplasm] + H2O [cytosol] => ADP [cytosol] + Cob(I)alamin [cytosol] + H+ [cytosol] + phosphate [cytosol]

67. Cob(II)alamin diffusion extracellular to periplasm
   Cob(II)alamin [extracellular space] <=> Cob(II)alamin [periplasm]

68. Cob(II)alamin transport via ABC system, periplasmatic
   ATP [cytosol] + Cob(II)alamin [periplasm] + H2O [cytosol] => ADP [cytosol] + Cob(II)alamin [cytosol] + H+ [cytosol] + phosphate [cytosol]

69. cadmium transport out via ABC system, periplasmatic
   ATP [cytosol] + Cadmium [cytosol] + H2O [cytosol] => ADP [cytosol] + Cadmium [periplasm] + H+ [cytosol] + phosphate [cytosol]

70. Cadmium diffusion extracellular to periplasm
   Cadmium [extracellular space] <=> Cadmium [periplasm]

71. L-cysteinylglycine diffusion extracellular to periplasm
   L-cysteinylglycine [extracellular space] <=> L-cysteinylglycine [periplasm]

72. L-cysteinylglycine transport via ABC system, periplasmatic
   ATP [cytosol] + L-cysteinylglycine [periplasm] + H2O [cytosol] => ADP [cytosol] + L-cysteinylglycine [cytosol] + H+ [cytosol] + phosphate [cytosol]

73. Citrate diffusion extracellular to periplasm
   Citrate [extracellular space] <=> Citrate [periplasm]

74. citrate transport in via proton symport, periplasmatic
   Citrate [periplasm] + H+ [periplasm] => Citrate [cytosol] + H+ [cytosol]

75. Citrate transport via succinate antiport, periplasmatic
   Citrate [periplasm] + Succinate [cytosol] <=> Citrate [cytosol] + Succinate [periplasm]

76. succinate transport via proton symport (2 H), periplasmatic
   2 H+ [periplasm] + Succinate [periplasm] => 2 H+ [cytosol] + Succinate [cytosol]

77. succinate transport via proton symport, periplasmatic
   H+ [periplasm] + Succinate [periplasm] <=> H+ [cytosol] + Succinate [cytosol]

78. Succintate transport via proton symport (3 H), periplasmatic
   3 H+ [periplasm] + Succinate [periplasm] => 3 H+ [cytosol] + Succinate [cytosol]

79. Succinate diffusion extracellular to periplasm
   Succinate [extracellular space] <=> Succinate [periplasm]

80. Chloride diffusion extracellular to periplasm
   Chloride [extracellular space] <=> Chloride [periplasm]

81. Major Facilitator(MFS) TCDB:2.A.1.14.6, periplasmatic
   Chloride [periplasm] <=> Chloride [cytosol]

82. carbon dioxide diffusion extracellular to periplasm
   CO2 [extracellular space] <=> CO2 [periplasm]

83. CO2 Transporter via Diffusion, periplasmatic
   CO2 [periplasm] <=> CO2 [cytosol]

84. Co2+ diffusion extracellular to periplasm
   Co2+ [extracellular space] <=> Co2+ [periplasm]

85. cobalt transport in/out via permease (no H+), periplasmatic
   Co2+ [cytosol] <=> Co2+ [periplasm]

86. L-Carnitine diffusion extracellular to periplasm
   L-Carnitine [extracellular space] <=> L-Carnitine [periplasm]

87. Carnitine/butyrobetaine antiporter, periplasmatic
   L-Carnitine [periplasm] + gamma-butyrobetaine [cytosol] <=> L-Carnitine [cytosol] + gamma-butyrobetaine [periplasm]

88. gamma-butyrobetaine diffusion extracellular to periplasm
   gamma-butyrobetaine [extracellular space] <=> gamma-butyrobetaine [periplasm]

89. cytosine diffusion extracellular to periplasm
   cytosine [extracellular space] <=> cytosine [periplasm]

90. cytosine transport in via proton symport, periplasmatic
   cytosine [periplasm] + H+ [periplasm] => cytosine [cytosol] + H+ [cytosol]

91. crotonobetaine diffusion extracellular to periplasm
   crotonobetaine [extracellular space] <=> crotonobetaine [periplasm]

92. Crotonobetaine transport, periplasmatic
   crotonobetaine [cytosol] => crotonobetaine [periplasm]

93. Cu2+ diffusion extracellular to periplasm
   Cu2+ [extracellular space] <=> Cu2+ [periplasm]

94. Copper transport via ABC system, periplasmatic
   ATP [cytosol] + Cu2+ [periplasm] + H2O [cytosol] => ADP [cytosol] + Cu2+ [cytosol] + H+ [cytosol] + phosphate [cytosol]

95. Copper export via ATPase, periplasmatic
   ATP [cytosol] + Cu2+ [cytosol] + H2O [cytosol] => ADP [cytosol] + Cu2+ [periplasm] + H+ [cytosol] + phosphate [cytosol]

96. Cytidine diffusion extracellular to periplasm
   Cytidine [extracellular space] <=> Cytidine [periplasm]

97. Cytidine Transport in via Proton Symport, Reversible, periplasmatic
   Cytidine [periplasm] + H+ [periplasm] <=> Cytidine [cytosol] + H+ [cytosol]

98. 2-deoxyadenosine diffusion extracellular to periplasm
   2-deoxyadenosine [extracellular space] <=> 2-deoxyadenosine [periplasm]

99. deoxyadenosine transport in via proton symport reversible, periplasmatic
   2-deoxyadenosine [periplasm] + H+ [periplasm] <=> 2-deoxyadenosine [cytosol] + H+ [cytosol]

100. Deoxycytidine diffusion extracellular to periplasm
   Deoxycytidine [extracellular space] <=> Deoxycytidine [periplasm]

101. deoxycytidine transport in via proton symport reversible, periplasmatic
   Deoxycytidine [periplasm] + H+ [periplasm] <=> Deoxycytidine [cytosol] + H+ [cytosol]

102. laurate diffusion extracellular to periplasm
   laurate [extracellular space] <=> laurate [periplasm]

103. Fatty acid (dodecanoate) transport via facilitated irreversible diffusion, periplasmatic
   laurate [periplasm] <=> laurate [cytosol]

104. Deoxyguanosine diffusion extracellular to periplasm
   Deoxyguanosine [extracellular space] <=> Deoxyguanosine [periplasm]

105. deoxyguanosine transport in via proton symport, periplasmatic
   Deoxyguanosine [periplasm] + H+ [periplasm] => Deoxyguanosine [cytosol] + H+ [cytosol]

106. Deoxyinosine diffusion extracellular to periplasm
   Deoxyinosine [extracellular space] <=> Deoxyinosine [periplasm]

107. deoxyinosine transport in via proton symport, periplasmatic
   Deoxyinosine [periplasm] + H+ [periplasm] => Deoxyinosine [cytosol] + H+ [cytosol]

108. 2-deoxy-D-ribose diffusion extracellular to periplasm
   2-deoxy-D-ribose [extracellular space] <=> 2-deoxy-D-ribose [periplasm]

109. Deoxyribose transport via ABC system, periplasmatic
   ATP [cytosol] + 2-deoxy-D-ribose [periplasm] + H2O [cytosol] => ADP [cytosol] + 2-deoxy-D-ribose [cytosol] + H+ [cytosol] + phosphate [cytosol]

110. Deoxyuridine diffusion extracellular to periplasm
   Deoxyuridine [extracellular space] <=> Deoxyuridine [periplasm]

111. deoxyuridine transport in via proton symport, periplasmatic
   Deoxyuridine [periplasm] + H+ [periplasm] => Deoxyuridine [cytosol] + H+ [cytosol]

112. ethanol diffusion extracellular to periplasm
   Ethanol [extracellular space] <=> Ethanol [periplasm]

113. ethanol reversible transport via proton symport, periplasmatic
   Ethanol [periplasm] + H+ [periplasm] <=> Ethanol [cytosol] + H+ [cytosol]

114. Fe2+ diffusion extracellular to periplasm
   Fe2+ [extracellular space] <=> Fe2+ [periplasm]

115. iron (II) transport via ABC system, periplasmatic
   ATP [cytosol] + Fe2+ [periplasm] + H2O [cytosol] => ADP [cytosol] + Fe2+ [cytosol] + H+ [cytosol] + phosphate [cytosol]

116. Fe3+ diffusion extracellular to periplasm
   Fe3+ [extracellular space] <=> Fe3+ [periplasm]

117. iron (III) transport via ABC system, periplasmatic, EC 3.6.3.30
   ATP [cytosol] + Fe3+ [periplasm] + H2O [cytosol] => ADP [cytosol] + Fe3+ [cytosol] + H+ [cytosol] + phosphate [cytosol]

118. Ferrichrome diffusion extracellular to periplasm
   Ferrichrome [extracellular space] <=> Ferrichrome [periplasm]

119. Ferrichrome transport via ABC module, periplasmatic, EC 3.6.3.34
   ATP [cytosol] + Ferrichrome [periplasm] + H2O [cytosol] => ADP [cytosol] + Ferrichrome [cytosol] + H+ [cytosol] + phosphate [cytosol]

120. Folate diffusion extracellular to periplasm
   Folate [extracellular space] <=> Folate [periplasm]

121. FOLt, periplasmatic
   Folate [periplasm] + H+ [periplasm] <=> Folate [cytosol] + H+ [cytosol]

122. Formate diffusion extracellular to periplasm
   Formate [extracellular space] <=> Formate [periplasm]

123. formate transport in via proton symport, periplasmatic
   Formate [periplasm] + H+ [periplasm] <=> Formate [cytosol] + H+ [cytosol]

124. D-Fructose diffusion extracellular to periplasm
   D-Fructose [extracellular space] <=> D-Fructose [periplasm]

125. D-fructose transport via PEP:Pyr PTS, periplasmatic
   D-Fructose [periplasm] + Phosphoenolpyruvate [cytosol] => D-Fructose 1-phosphate [cytosol] + Pyruvate [cytosol]

126. L-Fucose 1-phosphate diffusion extracellular to periplasm
   L-Fucose 1-phosphate [extracellular space] <=> L-Fucose 1-phosphate [periplasm]

127. Fucose 1-phosphate transport via phosphate antiport, periplasmatic
   L-Fucose 1-phosphate [periplasm] + 2 phosphate [cytosol] <=> L-Fucose 1-phosphate [cytosol] + 2 phosphate [periplasm]

128. Fumarate diffusion extracellular to periplasm
   Fumarate [extracellular space] <=> Fumarate [periplasm]

129. Fumarate transport via proton symport (2 H), periplasmatic
   Fumarate [periplasm] + 2 H+ [periplasm] => Fumarate [cytosol] + 2 H+ [cytosol]

130. Fumarate transport via diffusion, periplasmatic
   Fumarate [cytosol] <=> Fumarate [periplasm]

131. D-Glucose 6-phosphate diffusion extracellular to periplasm
   D-Glucose 6-phosphate [extracellular space] <=> D-Glucose 6-phosphate [periplasm]

132. Glucose-6-phosphate transport via phosphate antiport, periplasmatic
   D-Glucose 6-phosphate [periplasm] + 2 phosphate [cytosol] => D-Glucose 6-phosphate [cytosol] + 2 phosphate [periplasm]

133. D-Galactarate diffusion extracellular to periplasm
   D-Galactarate [extracellular space] <=> D-Galactarate [periplasm]

134. galactarate transport in via proton symport, periplasmatic
   D-Galactarate [periplasm] + H+ [periplasm] <=> D-Galactarate [cytosol] + H+ [cytosol]

135. galactitol diffusion extracellular to periplasm
   galactitol [extracellular space] <=> galactitol [periplasm]

136. Galactitol transport via PEP:Pyr PTS, periplasmatic
   galactitol [periplasm] + Phosphoenolpyruvate [cytosol] => Galactitol 1-phosphate [cytosol] + Pyruvate [cytosol]

137. galacturonate transport in via proton symport, periplasmatic
   D-Galacturonate [cytosol] + H+ [cytosol] <=> D-Galacturonate [periplasm] + H+ [periplasm]

138. D-Galacturonate diffusion extracellular to periplasm
   D-Galacturonate [extracellular space] <=> D-Galacturonate [periplasm]

139. D-Galactose diffusion extracellular to periplasm
   D-Galactose [extracellular space] <=> D-Galactose [periplasm]

140. D-galactose transport via ABC system, periplasmatic, EC 3.6.3.17
   ATP [cytosol] + D-Galactose [periplasm] + H2O [cytosol] => ADP [cytosol] + D-Galactose [cytosol] + H+ [cytosol] + phosphate [cytosol]

141. D-Galactose Transport via Proton Symport, periplasmatic
   D-Galactose [periplasm] + 2 H+ [periplasm] <=> D-Galactose [cytosol] + 2 H+ [cytosol]

142. D-Glucosamine diffusion extracellular to periplasm
   D-Glucosamine [extracellular space] <=> D-Glucosamine [periplasm]

143. D-glucosamine transport via PEP:Pyr PTS, periplasmatic
   D-Glucosamine [periplasm] + Phosphoenolpyruvate [cytosol] => D-Glucosamine 6-phosphate [cytosol] + Pyruvate [cytosol]

144. gamma-butyrobetaine transport, periplasmatic
   gamma-butyrobetaine [cytosol] => gamma-butyrobetaine [periplasm]

145. D-gluconate diffusion extracellular to periplasm
   D-gluconate [extracellular space] <=> D-gluconate [periplasm]

146. D-gluconate transport via proton symport, reversible, periplasmatic
   D-gluconate [periplasm] + H+ [periplasm] <=> D-gluconate [cytosol] + H+ [cytosol]

147. D-glucarate(2-) diffusion extracellular to periplasm
   D-glucarate(2-) [extracellular space] <=> D-glucarate(2-) [periplasm]

148. glucarate transport in via proton symport, periplasmatic
   D-glucarate(2-) [periplasm] + H+ [periplasm] <=> D-glucarate(2-) [cytosol] + H+ [cytosol]

149. D-glucuronate diffusion extracellular to periplasm
   D-glucuronate [extracellular space] <=> D-glucuronate [periplasm]

150. glucuronate transport in via proton symport, periplasmatic
   D-glucuronate [periplasm] + H+ [periplasm] <=> D-glucuronate [cytosol] + H+ [cytosol]

151. D-glucose diffusion extracellular to periplasm
   D-glucose [extracellular space] <=> D-glucose [periplasm]

152. D-glucose transport via ABC system, periplasmatic, EC 3.6.3.17
   ATP [cytosol] + D-glucose [periplasm] + H2O [cytosol] => ADP [cytosol] + D-glucose [cytosol] + H+ [cytosol] + phosphate [cytosol]

153. D-glucose transport via PEP:Pyr PTS, periplasmatic
   D-glucose [periplasm] + Phosphoenolpyruvate [cytosol] => D-Glucose 6-phosphate [cytosol] + Pyruvate [cytosol]

154. L-glutamine diffusion extracellular to periplasm
   L-glutamine [extracellular space] <=> L-glutamine [periplasm]

155. L-glutamine transport via ABC system, periplasmatic, EC 3.6.3.21
   ATP [cytosol] + L-glutamine [periplasm] + H2O [cytosol] => ADP [cytosol] + L-glutamine [cytosol] + H+ [cytosol] + phosphate [cytosol]

156. L-glutamate diffusion extracellular to periplasm
   L-glutamate [extracellular space] <=> L-glutamate [periplasm]

157. L-glutamate transport via ABC system, periplasmatic, EC 3.6.3.21
   ATP [cytosol] + L-glutamate [periplasm] + H2O [cytosol] => ADP [cytosol] + L-glutamate [cytosol] + H+ [cytosol] + phosphate [cytosol]

158. L-glutamate transport via proton symport, reversible, periplasmatic
   L-glutamate [periplasm] + H+ [periplasm] <=> L-glutamate [cytosol] + H+ [cytosol]

159. Major Facilitator (Mfs) Tcdb:2.A.18.6.3, periplasmatic
   L-glutamate [periplasm] + Sodium [periplasm] => L-glutamate [cytosol] + Sodium [cytosol]

160. Glycyl-L-asparagine diffusion extracellular to periplasm
   Glycyl-L-asparagine [extracellular space] <=> Glycyl-L-asparagine [periplasm]

161. Glycyl-L-asparagine transport via ABC system, periplasmatic
   ATP [cytosol] + Glycyl-L-asparagine [periplasm] + H2O [cytosol] => ADP [cytosol] + Glycyl-L-asparagine [cytosol] + H+ [cytosol] + phosphate [cytosol]

162. Glycyl-L-aspartate diffusion extracellular to periplasm
   Glycyl-L-aspartate [extracellular space] <=> Glycyl-L-aspartate [periplasm]

163. Glycyl-L-aspartate transport via ABC system, periplasmatic
   ATP [cytosol] + Glycyl-L-aspartate [periplasm] + H2O [cytosol] => ADP [cytosol] + Glycyl-L-aspartate [cytosol] + H+ [cytosol] + phosphate [cytosol]

164. glycine betaine diffusion extracellular to periplasm
   glycine betaine [extracellular space] <=> glycine betaine [periplasm]

165. Glycine betaine transport via ABC system, periplasmatic
   ATP [cytosol] + glycine betaine [periplasm] + H2O [cytosol] => ADP [cytosol] + glycine betaine [cytosol] + H+ [cytosol] + phosphate [cytosol]

166. Glycerol 3-phosphate diffusion extracellular to periplasm
   Glycerol 3-phosphate [extracellular space] <=> Glycerol 3-phosphate [periplasm]

167. sn-Glycerol 3-phosphate transport via ABC system, periplasmatic, EC 3.6.3.20
   ATP [cytosol] + Glycerol 3-phosphate [periplasm] + H2O [cytosol] => ADP [cytosol] + Glycerol 3-phosphate [cytosol] + H+ [cytosol] + phosphate [cytosol]

168. glycerol-3-phosphate transport in via proton symport irreversible, periplasmatic
   Glycerol 3-phosphate [periplasm] + H+ [periplasm] => Glycerol 3-phosphate [cytosol] + H+ [cytosol]

169. Gly-Cys diffusion extracellular to periplasm
   Gly-Cys [extracellular space] <=> Gly-Cys [periplasm]

170. Gly-Cys ABC transporter, periplasmatic
   ATP [cytosol] + Gly-Cys [periplasm] + H2O [cytosol] => ADP [cytosol] + Gly-Cys [cytosol] + H+ [cytosol] + phosphate [cytosol]

Subsystem: Transport, periplasmatic